RNA processing > pre-mRNA splicing > U12-type-intron-specific minor spliceosome > U11/U12 small nuclear ribonucleoprotein particle (snRNP) > protein factor (U11/U12-25K)
Lonicera japonica, MapMan bin assignment (PLAZA 5.0)

Identifier: 16.2.4.2.2
Parent bin: RNA processing > pre-mRNA splicing > U12-type-intron-specific minor spliceosome > U11/U12 small nuclear ribonucleoprotein particle (snRNP)

Genes assigned to this bin (1):
- Lj1C183T3
